# Vitamin B6 metabolism - Azospira oryzae
KEGG pathway dsu00750
Organism: Azospira oryzae (Prokaryotes > Bacteria > Betaproteobacteria > Azospira)
The steps and any description are KEGG's general ones. This genome's genes are matched to them by orthology.
Class: Metabolism > Metabolism of cofactors and vitamins

## Pyridoxal phosphate biosynthesis, erythrose-4P => pyridoxal-P (module M00124, partly present)
Step 1: D-Erythrose 4-phosphate <=> 4-Phospho-D-erythronate. D-Erythrose 4-phosphate + NAD+ + H2O <=> 4-Phospho-D-erythronate + NADH + H+ (R01825, EC 1.2.1.72). Catalysed by D-erythrose 4-phosphate dehydrogenase: Dsui_1558.
Step 2: 4-Phospho-D-erythronate <=> 2-Oxo-3-hydroxy-4-phosphobutanoate. Reaction R04210. No gene is listed for this step.
Step 3: 2-Oxo-3-hydroxy-4-phosphobutanoate <=> O-Phospho-4-hydroxy-L-threonine. O-Phospho-4-hydroxy-L-threonine + 2-Oxoglutarate <=> 2-Oxo-3-hydroxy-4-phosphobutanoate + L-Glutamate (R05085, EC 2.6.1.52). Catalysed by phosphoserine aminotransferase: Dsui_1939.
Step 4: O-Phospho-4-hydroxy-L-threonine => 2-Amino-3-oxo-4-phosphonooxybutyrate. O-Phospho-4-hydroxy-L-threonine + NAD+ <=> 2-Amino-3-oxo-4-phosphonooxybutyrate + NADH + H+ (R05681, EC 1.1.1.262). Catalysed by 4-hydroxythreonine-4-phosphate dehydrogenase: Dsui_1585.
Step 5: 2-Amino-3-oxo-4-phosphonooxybutyrate => 3-Amino-2-oxopropyl phosphate. 2-Amino-3-oxo-4-phosphonooxybutyrate <=> 3-Amino-2-oxopropyl phosphate + CO2 (R07406, EC 1.1.1.262). Catalysed by 4-hydroxythreonine-4-phosphate dehydrogenase: Dsui_1585.
Step 6: 3-Amino-2-oxopropyl phosphate => Pyridoxine phosphate. 3-Amino-2-oxopropyl phosphate + 1-Deoxy-D-xylulose 5-phosphate <=> Pyridoxine phosphate + Orthophosphate + 2 H2O (R05838, EC 2.6.99.2). Catalysed by pyridoxine 5-phosphate synthase: Dsui_2463.
Step 7: Pyridoxine phosphate => Pyridoxal phosphate. Reaction R00278. No gene is listed for this step.

## Further reactions
O-Phospho-4-hydroxy-L-threonine => 4-Hydroxy-L-threonine. O-Phospho-4-hydroxy-L-threonine + H2O <=> 4-Hydroxy-L-threonine + Orthophosphate (R05086, EC 4.2.3.1). Catalysed by threonine synthase: Dsui_2904.
